# Solute transport > carrier-mediated transport > DMT superfamily > glutathione transporter (CLT)

Organism: Vanilla planifolia
Source: MapMan bin assignment (PLAZA 5.0)

Genes assigned to this bin (2):
- HPP92_020404
- HPP92_006731

Identifier: 24.2.1.3
Parent bin: Solute transport > carrier-mediated transport > DMT superfamily
